Coenzyme A biosynthesis in Falsigemmobacter faecalis

Class: Cofactor biosynthesis. Proteins placed by automatic annotation (unreviewed entries).

Sub-pathway: CoA from (R)-pantothenate
Step 1 of 5: pantothenate kinase (EC 2.7.1.33). Genes: coaX (EG244_06530, A0A3P3DQ80)
  (R)-pantothenate + ATP = (R)-4'-phosphopantothenate + ADP + H(+) [RHEA:16373]
Step 3 of 5: phosphopantothenoylcysteine decarboxylase (EC 4.1.1.36); phosphopantothenate--cysteine ligase (CTP) (EC 6.3.2.5). Genes: coaBC (EG244_05635, A0A3P3DQW2)
  N-[(R)-4-phosphopantothenoyl]-L-cysteine + H(+) = (R)-4'-phosphopantetheine + CO2 [RHEA:16793]
  (R)-4'-phosphopantothenate + L-cysteine + CTP = N-[(R)-4-phosphopantothenoyl]-L-cysteine + CMP + diphosphate + H(+) [RHEA:19397]
Step 4 of 5: pantetheine-phosphate adenylyltransferase (EC 2.7.7.3). Genes: coaD (EG244_09925, A0A3P3DQ93)
  (R)-4'-phosphopantetheine + ATP + H(+) = 3'-dephospho-CoA + diphosphate [RHEA:19801]
Step 5 of 5: dephospho-CoA kinase (EC 2.7.1.24). Genes: coaE (EG244_02270, A0A3P3DYH1)
  3'-dephospho-CoA + ATP = ADP + CoA + H(+) [RHEA:18245]
